Organism: Wenzhouxiangella marina. Proteins placed by automatic annotation (unreviewed entries).

Member: enoyl-[acyl-carrier-protein] reductase (NADH) (EC 1.3.1.9). Genes: WM2015_1268 (A0A0K0XVI5)
  a 2,3-saturated acyl-[ACP] + NAD(+) = a (2E)-enoyl-[ACP] + NADH + H(+) [RHEA:10240]
Member: beta-ketoacyl-[acyl-carrier-protein] synthase III (EC 2.3.1.180). Genes: fabH (WM2015_1569, A0A0K0XW58)
  malonyl-[ACP] + acetyl-CoA + H(+) = 3-oxobutanoyl-[ACP] + CO2 + CoA [RHEA:12080]
Member: 3-oxoacyl-[acyl-carrier-protein] reductase (EC 1.1.1.100). Genes: WM2015_1571 (A0A0K0XWE8)
  a (3R)-hydroxyacyl-[ACP] + NADP(+) = a 3-oxoacyl-[ACP] + NADPH + H(+) [RHEA:17397]
Member: beta-ketoacyl-[acyl-carrier-protein] synthase I (EC 2.3.1.41); beta-ketoacyl-[acyl-carrier-protein] synthase II (EC 2.3.1.179). Genes: WM2015_1573 (A0A0K0XW89)
  a fatty acyl-[ACP] + malonyl-[ACP] + H(+) = a 3-oxoacyl-[ACP] + holo-[ACP] + CO2 [RHEA:22836]
  (9Z)-hexadecenoyl-[ACP] + malonyl-[ACP] + H(+) = 3-oxo-(11Z)-octadecenoyl-[ACP] + holo-[ACP] + CO2 [RHEA:55040]
Other members. Genes: WM2015_360 (A0A0K0XST7), acpP (WM2015_1572, A0A0K0XWD5), WM2015_3000 (A0A0K0Y082)

Pathway: fatty acid biosynthesis (lipid metabolism) in Wenzhouxiangella marina.
